Malonyl-CoA biosynthesis in Serratia ficaria

Class: Lipid metabolism. Proteins placed by automatic annotation (unreviewed entries).

Sub-pathway: malonyl-CoA from acetyl-CoA
Step 1 of 1: biotin carboxylase (EC 6.3.4.14). Genes: accC (SAMEA4384070_04381, A0A240CBS2)
  N(6)-biotinyl-L-lysyl-[protein] + hydrogencarbonate + ATP = N(6)-carboxybiotinyl-L-lysyl-[protein] + ADP + phosphate + H(+) [RHEA:13501]
Step 1 of 1: acetyl-CoA carboxytransferase (EC 2.1.3.15). Genes: accD (SAMEA4384070_03457, A0A240C714), accA (SAMEA4384070_03888, A0A240CBP9)
  N(6)-carboxybiotinyl-L-lysyl-[protein] + acetyl-CoA = N(6)-biotinyl-L-lysyl-[protein] + malonyl-CoA [RHEA:54728]
